Protein homeostasis > protein quality control > ER Quality Control (ERQC) machinery > BiP chaperone system > ERdj3B-BiP-SDF2 chaperone complex
Marchantia polymorpha, MapMan bin assignment (MapMan store resource 538)

Identifier: 19.1.1.2.1
Parent bin: Protein homeostasis > protein quality control > ER Quality Control (ERQC) machinery > BiP chaperone system
Child terms with annotated genes: Protein homeostasis > protein quality control > ER Quality Control (ERQC) machinery > BiP chaperone system > ERdj3B-BiP-SDF2 chaperone complex > chaperone component BiP (2); Protein homeostasis > protein quality control > ER Quality Control (ERQC) machinery > BiP chaperone system > ERdj3B-BiP-SDF2 chaperone complex > co-chaperone component ERdj3b (1); Protein homeostasis > protein quality control > ER Quality Control (ERQC) machinery > BiP chaperone system > ERdj3B-BiP-SDF2 chaperone complex > component SDF2 (1)

Protein homeostasis > protein quality control > ER Quality Control (ERQC) machinery > BiP chaperone system > ERdj3B-BiP-SDF2 chaperone complex > chaperone component BiP (2):
mapoly0013s0141, mapoly0016s0078

Protein homeostasis > protein quality control > ER Quality Control (ERQC) machinery > BiP chaperone system > ERdj3B-BiP-SDF2 chaperone complex > co-chaperone component ERdj3b (1):
- mapoly0115s0018

Protein homeostasis > protein quality control > ER Quality Control (ERQC) machinery > BiP chaperone system > ERdj3B-BiP-SDF2 chaperone complex > component SDF2 (1):
- mapoly0146s0027
